A KEGG organism pathway
Organism: Pontibacter korlensis (Prokaryotes > Bacteria > Bacteroidota > Pontibacter)
Genes are placed on KEGG's reference pathway by orthology. The organism may not use every step.

## Reaction sequence 1 (genes listed for only part of it)
1) D-Glucose 1-phosphate => ADP-glucose. Reaction R00948. No gene is listed for this step.
2) ADP-glucose => Amylose. ADP-glucose + Amylose <=> ADP + Amylose (R02421, EC 2.4.1.21). Catalysed by starch synthase: PKOR_06660.
3) Amylose <=> Starch (R02110, EC 2.4.1.18). Catalysed by 1,4-alpha-glucan branching enzyme: PKOR_22375.
4) Starch => Maltodextrin. Starch + n H2O <=> (n+1) Maltodextrin (R11261, EC 3.2.1.68). Catalysed by isoamylase: PKOR_20875.
5) Maltodextrin <=> 1-alpha-D-[(1->4)-alpha-D-Glucosyl](n-1)-alpha-D-glucopyranoside (R01824, EC 5.4.99.15). Catalysed by (1->4)-alpha-D-glucan 1-alpha-D-glucosylmutase: PKOR_22400.
6) 1-alpha-D-[(1->4)-alpha-D-Glucosyl](n-1)-alpha-D-glucopyranoside => alpha,alpha-Trehalose. 1-alpha-D-[(1->4)-alpha-D-Glucosyl](n-1)-alpha-D-glucopyranoside + H2O <=> alpha,alpha-Trehalose + Maltodextrin (R11256, EC 3.2.1.141). Catalysed by maltooligosyltrehalose trehalohydrolase: PKOR_17290, PKOR_21405, PKOR_22390.

## Reaction sequence 2
1) Starch => D-Glucose 1-phosphate. Starch + Orthophosphate <=> Amylose + D-Glucose 1-phosphate (R02111, EC 2.4.1.1). Catalysed by glycogen phosphorylase: PKOR_13615; 4-alpha-glucanotransferase: PKOR_22405.
2) D-Glucose 1-phosphate <=> D-Glucose 6-phosphate (R08639, EC 5.4.2.2). Catalysed by phosphoglucomutase: PKOR_21700.

## Further reactions
  D-Glucose 1-phosphate => CDP-glucose. CTP + D-Glucose 1-phosphate <=> Diphosphate + CDP-glucose (R00956, EC 2.7.7.33). Catalysed by glucose-1-phosphate cytidylyltransferase: PKOR_13335.
  D-Glucose => D-Glucose 6-phosphate. ATP + D-Glucose <=> ADP + D-Glucose 6-phosphate (R00299, EC 2.7.1.2). Catalysed by glucokinase: PKOR_20095.
  alpha,alpha-Trehalose => D-Glucose. alpha,alpha-Trehalose + H2O <=> 2 D-Glucose (R00010, EC 3.2.1.28). Catalysed by alpha,alpha-trehalase: PKOR_09830.
  D-Glucose 6-phosphate <=> D-Fructose 6-phosphate (R00771, EC 5.3.1.9). Catalysed by glucose-6-phosphate isomerase: pgi (PKOR_19270); glucose/mannose-6-phosphate isomerase: PKOR_05525.
  UDP-glucose + D-Glucose 6-phosphate => alpha,alpha'-Trehalose 6-phosphate. UDP-glucose + alpha-D-Glucose 6-phosphate <=> UDP + alpha,alpha'-Trehalose 6-phosphate (R02737, EC 2.4.1.15). Catalysed by trehalose 6-phosphate synthase/phosphatase: PKOR_22360.
  alpha,alpha'-Trehalose 6-phosphate => alpha,alpha-Trehalose. alpha,alpha'-Trehalose 6-phosphate + H2O <=> alpha,alpha-Trehalose + Orthophosphate (R02778, EC 3.1.3.12). Catalysed by trehalose 6-phosphate phosphatase: PKOR_19250; trehalose 6-phosphate synthase/phosphatase: PKOR_22360.
  alpha-Maltose 1-phosphate => Amylose. alpha-Maltose 1-phosphate + Amylose(n) <=> Orthophosphate + Amylose(n+2) (R09994, EC 2.4.99.16). Catalysed by starch synthase (maltosyl-transferring): PKOR_22385.
  Cellobiose => D-Glucose. Cellobiose + H2O <=> 2 D-Glucose (R00306, EC 3.2.1.21). Catalysed by beta-glucosidase: PKOR_12825; beta-glucosidase: PKOR_01350.
  Cellulose => Cellodextrin. Cellulose + H2O <=> Cellulose + Cellodextrin (R11307, EC 3.2.1.4). Catalysed by endoglucanase: PKOR_00465, PKOR_02475, PKOR_09320.
  Cellodextrin => Cellobiose + D-Glucose. Cellodextrin + (n-2) H2O <=> (n-2) D-Glucose + Cellobiose (R02887, EC 3.2.1.21). Catalysed by beta-glucosidase: PKOR_12825; beta-glucosidase: PKOR_01350.
  Cellodextrin <=> Cellobiose (R11308, EC 3.2.1.4). Catalysed by endoglucanase: PKOR_00465, PKOR_02475, PKOR_09320.
  Starch => D-Glucose. Starch + H2O <=> D-Glucose + Starch (R01790, EC 3.2.1.3). Catalysed by glucan 1,4-alpha-glucosidase: PKOR_20280.
  Starch <=> Dextrin + Maltose (R02112, EC 3.2.1.1). Catalysed by maltose alpha-D-glucosyltransferase / alpha-amylase: PKOR_16690, PKOR_22380.
  Maltose => D-Glucose. Maltose + H2O <=> 2 D-Glucose (R00028, EC 3.2.1.20). Catalysed by alpha-glucosidase: PKOR_17295.
  Maltose <=> alpha,alpha-Trehalose (R01557, EC 5.4.99.16). Catalysed by maltose alpha-D-glucosyltransferase / alpha-amylase: PKOR_16690, PKOR_22380.
  Maltose => D-Glucose + Amylose. Amylose + n D-Glucose <=> n Maltose (R05196, EC 2.4.1.25). Catalysed by 4-alpha-glucanotransferase: PKOR_22405.
  Dextrin => D-Glucose. Dextrin + H2O <=> D-Glucose + Dextrin (R01791, EC 3.2.1.3). Catalysed by glucan 1,4-alpha-glucosidase: PKOR_20280.
  Maltodextrin => Maltose. Maltodextrin + H2O <=> Maltose (R11262, EC 3.2.1.1). Catalysed by maltose alpha-D-glucosyltransferase / alpha-amylase: PKOR_16690, PKOR_22380.
  Sucrose => D-Glucose + D-Fructose. Sucrose + H2O <=> D-Fructose + D-Glucose (R00801, EC 3.2.1.20). Catalysed by alpha-glucosidase: PKOR_17295.
  D-Fructose => D-Fructose 6-phosphate. ATP + D-Fructose <=> ADP + D-Fructose 6-phosphate (R00760, EC 2.7.1.4). Catalysed by fructokinase: PKOR_01680.
  beta-D-Glucoside => D-Glucose. beta-D-Glucoside + H2O <=> D-Glucose + ROH (R03527, EC 3.2.1.21). Catalysed by beta-glucosidase: PKOR_12825; beta-glucosidase: PKOR_01350.

This pathway is Starch and sucrose metabolism - Pontibacter korlensis.
KEGG pathway pko00500
Class: Metabolism > Carbohydrate metabolism
